Arginine and proline metabolism - Streptomyces griseorubiginosus
KEGG pathway sge00330
Organism: Streptomyces griseorubiginosus (Prokaryotes > Bacteria > Actinomycetota > Streptomyces)
Genes are placed on KEGG's reference pathway by orthology. The organism may not use every step.
Class: Metabolism > Amino acid metabolism

## Proline metabolism (module M00972, complete in this genome)
1) L-Ornithine <=> L-Glutamate 5-semialdehyde. L-Ornithine + 2-Oxoglutarate <=> L-Glutamate 5-semialdehyde + L-Glutamate (R00667, EC 2.6.1.13). Catalysed by ornithine--oxo-acid transaminase: pigE (DWG14_01396), rocD (DWG14_07269).
2) L-Glutamate 5-semialdehyde <=> (S)-1-Pyrroline-5-carboxylate. L-Glutamate 5-semialdehyde <=> (S)-1-Pyrroline-5-carboxylate + H2O (R03314). Non-enzymatic.
3) (S)-1-Pyrroline-5-carboxylate <=> L-Proline. L-Proline + NAD+ <=> (S)-1-Pyrroline-5-carboxylate + NADH + H+ (R01248, EC 1.5.1.2). Catalysed by pyrroline-5-carboxylate reductase: proC_1 (DWG14_03722). Alternatively: L-Proline + NADP+ <=> (S)-1-Pyrroline-5-carboxylate + NADPH + H+ (R01251, EC 1.5.1.2). Catalysed by pyrroline-5-carboxylate reductase: proC_1.
4) L-Proline => (S)-1-Pyrroline-5-carboxylate. L-Proline + Quinone <=> (S)-1-Pyrroline-5-carboxylate + Hydroquinone (R01253, EC 1.5.5.2). Catalysed by proline dehydrogenase: putB (DWG14_02549).

## Proline biosynthesis, glutamate => proline (module M00015, complete in this genome)
1) L-Glutamate => L-Glutamyl 5-phosphate. ATP + L-Glutamate <=> ADP + L-Glutamyl 5-phosphate (R00239, EC 2.7.2.11). Catalysed by glutamate 5-kinase: proB (DWG14_05590).
2) L-Glutamyl 5-phosphate => L-Glutamate 5-semialdehyde. L-Glutamate 5-semialdehyde + Orthophosphate + NADP+ <=> L-Glutamyl 5-phosphate + NADPH + H+ (R03313, EC 1.2.1.41). Catalysed by glutamate-5-semialdehyde dehydrogenase: proA_3 (DWG14_05592).
3) L-Glutamate 5-semialdehyde <=> (S)-1-Pyrroline-5-carboxylate. L-Glutamate 5-semialdehyde <=> (S)-1-Pyrroline-5-carboxylate + H2O (R03314). Non-enzymatic.
4) (S)-1-Pyrroline-5-carboxylate <=> L-Proline. Reaction R01251 (proC_1), as in step 3 of module M00972.

## GABA biosynthesis, eukaryotes, putrescine => GABA (module M00135, complete in this genome)
1) Putrescine => N-Acetylputrescine. Reaction R01156. No gene is listed for this step.
2) N-Acetylputrescine => N4-Acetylaminobutanal. N-Acetylputrescine + H2O + Oxygen <=> N4-Acetylaminobutanal + Ammonia + Hydrogen peroxide (R04025, EC 1.4.3.4). Catalysed by monoamine oxidase: aofH_1 (DWG14_04771), aofH_2 (DWG14_08396).
3) N4-Acetylaminobutanal => 4-Acetamidobutanoate. N4-Acetylaminobutanal + NAD+ + H2O <=> 4-Acetamidobutanoate + NADH + H+ (R05050, EC 1.2.1.3). Catalysed by aldehyde dehydrogenase (NAD+): betB_1 (DWG14_00969), aldA (DWG14_03190), yfmT (DWG14_03798), geoB_1 (DWG14_05974), ald_2 (DWG14_06748), alkH (DWG14_07851), geoB_2 (DWG14_08372).
4) 4-Acetamidobutanoate => 4-Aminobutanoate. Reaction R01987. No gene is listed for this step.

## Polyamine biosynthesis, arginine => ornithine => putrescine (module M00134, partly present)
1) L-Arginine => L-Ornithine. L-Arginine + H2O <=> L-Ornithine + Urea (R00551, EC 3.5.3.1). Catalysed by arginase: arg (DWG14_01718). Alternatively: L-Arginine + 2 H2O <=> L-Ornithine + CO2 + 2 Ammonia (R13308, EC 3.5.3.27). Catalysed by arginine dihydrolase: DWG14_07270.
2) L-Ornithine => Putrescine. Reaction R00670. No gene is listed for this step.

## Polyamine biosynthesis, arginine => agmatine => putrescine => spermidine (module M00133, partly present)
1) L-Arginine => Agmatine. L-Arginine <=> Agmatine + CO2 (R00566, EC 4.1.1.19). Catalysed by arginine decarboxylase: adiA (DWG14_00263); arginine decarboxylase: speA_1 (DWG14_07940), speA_3 (DWG14_08093).
2) Agmatine => Putrescine. Reaction R01157. No gene is listed for this step.
3) New starting compound: S-Adenosyl-L-methionine => S-Adenosylmethioninamine. Reaction R00178. No gene is listed for this step.
4) S-Adenosylmethioninamine + Putrescine => Spermidine. S-Adenosylmethioninamine + Putrescine <=> 5'-Methylthioadenosine + Spermidine (R01920, EC 2.5.1.16). Catalysed by spermidine synthase: speE_2 (DWG14_03968).

## Further reactions
- gamma-Glutamyl-gamma-aminobutyraldehyde => 4-(L-gamma-Glutamylamino)butanoate. gamma-Glutamyl-gamma-aminobutyraldehyde + NAD+ + H2O <=> 4-(L-gamma-Glutamylamino)butanoate + NADH + H+ (R07417, EC 1.2.1.99). Catalysed by 4-(gamma-glutamylamino)butanal dehydrogenase: puuC (DWG14_00338).
- gamma-Glutamyl-gamma-aminobutyraldehyde => 4-(L-gamma-Glutamylamino)butanoate. gamma-Glutamyl-gamma-aminobutyraldehyde + NADP+ + H2O <=> 4-(L-gamma-Glutamylamino)butanoate + NADPH + H+ (R07418, EC 1.2.1.99). Catalysed by 4-(gamma-glutamylamino)butanal dehydrogenase: puuC.
- L-Glutamate 5-semialdehyde => L-Glutamate. L-Glutamate 5-semialdehyde + NADP+ + H2O <=> L-Glutamate + NADPH + H+ (R13148, EC 1.2.1.88). Catalysed by 1-pyrroline-5-carboxylate dehydrogenase: rocA1 (DWG14_02548).
- 4-Guanidinobutanamide => 4-Guanidinobutanoate. 4-Guanidinobutanamide + H2O <=> 4-Guanidinobutanoate + Ammonia (R03180, EC 3.5.1.4). Catalysed by amidase: aam_1 (DWG14_00246), amiA2 (DWG14_01139), amiB2 (DWG14_01195).
- Agmatine => N-Carbamoylputrescine. Agmatine + H2O <=> N-Carbamoylputrescine + Ammonia (R01416, EC 3.5.3.12). Catalysed by agmatine deiminase: aguA_2 (DWG14_02540).
- 4-Aminobutyraldehyde => 4-Aminobutanoate. 4-Aminobutyraldehyde + NADP+ + H2O <=> 4-Aminobutanoate + NADPH + H+ (R01986, EC 1.2.1.3). Catalysed by aldehyde dehydrogenase (NAD+): betB_1, aldA, yfmT, geoB_1, ald_2, alkH, geoB_2.
- 4-Aminobutyraldehyde => 4-Aminobutanoate. 4-Aminobutyraldehyde + NAD+ + H2O <=> 4-Aminobutanoate + NADH + H+ (R02549, EC 1.2.1.3). Catalysed by aldehyde dehydrogenase (NAD+): betB_1, aldA, yfmT, geoB_1, ald_2, alkH, geoB_2.
- Putrescine => N-Acetylputrescine. Acetyl-CoA + Putrescine <=> CoA + N-Acetylputrescine (R01154, EC 2.3.1.57). Catalysed by diamine N-acetyltransferase: bltD (DWG14_01196), DWG14_04653.
- Creatinine => N-Methylhydantoin. Creatinine + H2O <=> N-Methylhydantoin + Ammonia (R02922, EC 3.5.4.21). Catalysed by cytosine/creatinine deaminase: codAch2 (DWG14_03493); cytosine/creatinine deaminase: tadA_1 (DWG14_03611).
- L-Glutamate 5-semialdehyde => L-Glutamate. L-Glutamate 5-semialdehyde + NAD+ + H2O <=> L-Glutamate + NADH + H+ (R00245, EC 1.2.1.88). Catalysed by 1-pyrroline-5-carboxylate dehydrogenase: rocA1.
- (S)-1-Pyrroline-5-carboxylate => L-Glutamate. (S)-1-Pyrroline-5-carboxylate + NAD+ + 2 H2O <=> L-Glutamate + NADH + H+ (R00707, EC 1.2.1.88). Catalysed by 1-pyrroline-5-carboxylate dehydrogenase: rocA1.
- L-1-Pyrroline-3-hydroxy-5-carboxylate => Hydroxyproline. Hydroxyproline + NAD+ <=> L-1-Pyrroline-3-hydroxy-5-carboxylate + NADH + H+ (R03291, EC 1.5.1.2). Catalysed by pyrroline-5-carboxylate reductase: proC_1.
- L-1-Pyrroline-3-hydroxy-5-carboxylate => Hydroxyproline. Hydroxyproline + NADP+ <=> L-1-Pyrroline-3-hydroxy-5-carboxylate + NADPH + H+ (R03293, EC 1.5.1.2). Catalysed by pyrroline-5-carboxylate reductase: proC_1.
- L-4-Hydroxyglutamate semialdehyde => L-erythro-4-Hydroxyglutamate. L-erythro-4-Hydroxyglutamate + NADH + H+ <=> L-4-Hydroxyglutamate semialdehyde + NAD+ + H2O (R05051, EC 1.2.1.88). Catalysed by 1-pyrroline-5-carboxylate dehydrogenase: rocA1.
- L-erythro-4-Hydroxyglutamate => (4R)-4-Hydroxy-2-oxoglutarate. L-erythro-4-Hydroxyglutamate + 2-Oxoglutarate <=> (4R)-4-Hydroxy-2-oxoglutarate + L-Glutamate (R05052, EC 2.6.1.1). Catalysed by aspartate aminotransferase: DWG14_03482.
- L-1-Pyrroline-3-hydroxy-5-carboxylate => L-erythro-4-Hydroxyglutamate. L-1-Pyrroline-3-hydroxy-5-carboxylate + NAD+ + 2 H2O <=> L-erythro-4-Hydroxyglutamate + NADH + H+ (R04444, EC 1.2.1.88). Catalysed by 1-pyrroline-5-carboxylate dehydrogenase: rocA1.
- L-1-Pyrroline-3-hydroxy-5-carboxylate => L-erythro-4-Hydroxyglutamate. L-1-Pyrroline-3-hydroxy-5-carboxylate + NADP+ + 2 H2O <=> L-erythro-4-Hydroxyglutamate + NADPH + H+ (R04445, EC 1.2.1.88). Catalysed by 1-pyrroline-5-carboxylate dehydrogenase: rocA1.
- L-Proline <=> D-Proline (R01255, EC 5.1.1.4). Catalysed by proline racemase: DWG14_01917.
- Peptide => L-Proline. Peptide + H2O <=> L-Proline + Peptide (R00135, EC 3.4.11.5). Catalysed by proline iminopeptidase: pip_2 (DWG14_02547).

## Other genes on the map
- gbh (DWG14_05339): Guanidinobutyrase [K25365; EC 3.5.3.7, 3.5.3.10]

## Modules complete in this genome
- GABA biosynthesis, eukaryotes, putrescine => GABA (M00135)
- Proline biosynthesis, glutamate => proline (M00015)
- Proline degradation, proline => glutamate (M00970)
- Proline metabolism (M00972)
